Purine nucleoside salvage in Methylomagnum ishizawai

Class: Purine metabolism. Proteins placed by automatic annotation (unreviewed entries).

Member: purine-nucleoside phosphorylase (EC 2.4.2.1). Genes: SAMN02949497_2372 (A0A1Y6CWI2)
  a purine D-ribonucleoside + phosphate = a purine nucleobase + alpha-D-ribose 1-phosphate [RHEA:19805]
